# D-Amino acid metabolism - Cronobacter muytjensii
KEGG pathway cmw00470
Organism: Cronobacter muytjensii (Prokaryotes > Bacteria > Enterobacteria > Cronobacter)
Genes are placed on KEGG's reference pathway by orthology. The organism may not use every step.
Class: Metabolism > Metabolism of other amino acids

Reactions:
- L-Arginine <=> D-Arginine (R00567, EC 5.1.1.10). Catalysed by amino-acid racemase: AFK63_02470.
- L-Alanine <=> D-Alanine (R00401, EC 5.1.1.1). Catalysed by alanine racemase: alr (AFK63_00835), AFK63_07025.
- D-Alanine => D-Alanyl-D-alanine. ATP + 2 D-Alanine <=> ADP + Orthophosphate + D-Alanyl-D-alanine (R01150, EC 6.3.2.4). Catalysed by D-alanine-D-alanine ligase: AFK63_13860, ddl (AFK63_14980).
- L-Glutamine <=> D-Glutamine (R00579, EC 5.1.1.10). Catalysed by amino-acid racemase: AFK63_02470.
- D-Glutamine => D-Glutamate. D-Glutamine + H2O <=> D-Glutamate + Ammonia (R01579, EC 3.5.1.2). Catalysed by glutaminase: AFK63_08690.
- D-Glutamate => UDP-N-acetylmuramoyl-L-alanyl-D-glutamate. ATP + UDP-N-acetylmuramoyl-L-alanine + D-Glutamate <=> ADP + Orthophosphate + UDP-N-acetylmuramoyl-L-alanyl-D-glutamate (R02783, EC 6.3.2.9). Catalysed by UDP-N-acetylmuramoylalanine--D-glutamate ligase: murD (AFK63_15000).
- N-Acetyl-D-glutamate <=> N-Acetyl-L-glutamate (R13097, EC 5.1.1.25). Catalysed by L-Ala-D/L-Glu epimerase / N-acetyl-D-glutamate racemase: AFK63_08070.
- L-Glutamate <=> D-Glutamate (R00260, EC 5.1.1.3). Catalysed by glutamate racemase: AFK63_17500.
- L-Serine <=> D-Serine (R00589, EC 5.1.1.10). Catalysed by amino-acid racemase: AFK63_02470.
- L-Ornithine <=> D-Ornithine (R00672, EC 5.1.1.10). Catalysed by amino-acid racemase: AFK63_02470.
- D-Phenylalanine => Phenylpyruvate. D-Phenylalanine + H2O + Quinone <=> Phenylpyruvate + Ammonia + Hydroquinone (R01374, EC 1.4.5.1). Catalysed by D-amino-acid dehydrogenase: AFK63_07020.
- L-Cysteine <=> D-Cysteine (R00903, EC 5.1.1.10). Catalysed by amino-acid racemase: AFK63_02470.
- D-Cysteine => Pyruvate. D-Cysteine + H2O <=> Hydrogen sulfide + Ammonia + Pyruvate (R01874, EC 4.4.1.15). Catalysed by D-cysteine desulfhydrase: AFK63_06000.
- LL-2,6-Diaminoheptanedioate <=> meso-2,6-Diaminoheptanedioate (R02735, EC 5.1.1.7). Catalysed by diaminopimelate epimerase: dapF (AFK63_17255).
- meso-2,6-Diaminoheptanedioate => L-Lysine. meso-2,6-Diaminoheptanedioate <=> L-Lysine + CO2 (R00451, EC 4.1.1.20). Catalysed by diaminopimelate decarboxylase: AFK63_02480.
- L-Lysine <=> D-Lysine (R00460, EC 5.1.1.10). Catalysed by amino-acid racemase: AFK63_02470.
